Purine metabolism - Microbulbifer spongiae
KEGG pathway mspn00230
Organism: Microbulbifer spongiae (Prokaryotes > Bacteria > other Gammaproteobacteria > Microbulbifer)
Derived from the reference map by orthology, which does not show that the pathway is active here.
Only part of this genome's gene assignments is listed here.
Class: Metabolism > Nucleotide metabolism

Guanine ribonucleotide biosynthesis, IMP => GDP,GTP (module M00050, complete in this genome)
1. IMP => Xanthosine 5'-phosphate. IMP + NAD+ + H2O <=> Xanthosine 5'-phosphate + NADH + H+ (R01130, EC 1.1.1.205). Catalysed by IMP dehydrogenase: guaB (M8T91_06945).
2. Xanthosine 5'-phosphate => GMP. ATP + Xanthosine 5'-phosphate + Ammonia <=> AMP + Diphosphate + GMP (R01230, EC 6.3.5.2). Catalysed by GMP synthase (glutamine-hydrolysing): guaA (M8T91_06950). Alternatively: ATP + Xanthosine 5'-phosphate + L-Glutamine + H2O <=> AMP + Diphosphate + GMP + L-Glutamate (R01231, EC 6.3.5.2). Catalysed by GMP synthase (glutamine-hydrolysing): guaA.
3. GMP <=> GDP. ATP + GMP <=> ADP + GDP (R00332, EC 2.7.4.8). Catalysed by guanylate kinase: gmk (M8T91_18085).
4. GDP <=> GTP. ATP + GDP <=> ADP + GTP (R00330, EC 2.7.4.6). Catalysed by nucleoside-diphosphate kinase: ndk (M8T91_12490).

Adenine ribonucleotide biosynthesis, IMP => ADP,ATP (module M00049, complete in this genome)
1. IMP => N6-(1,2-Dicarboxyethyl)-AMP. Reaction R01135.
2. N6-(1,2-Dicarboxyethyl)-AMP => AMP. N6-(1,2-Dicarboxyethyl)-AMP <=> Fumarate + AMP (R01083, EC 4.3.2.2). Catalysed by adenylosuccinate lyase: purB (M8T91_10200).
3. AMP <=> ADP. ATP + AMP <=> 2 ADP (R00127, EC 2.7.4.3). Catalysed by adenylate kinase: adk (M8T91_08195).
4. ADP <=> ATP. ATP + NDP <=> ADP + Nucleoside triphosphate (R00331, EC 2.7.4.6). Catalysed by nucleoside-diphosphate kinase: ndk.

De novo purine biosynthesis, PRPP + glutamine => IMP (module M00048, partly present)
1. 5-Phospho-alpha-D-ribose 1-diphosphate + L-Glutamine => 5-Phosphoribosylamine. 5-Phosphoribosylamine + Diphosphate + L-Glutamate <=> L-Glutamine + 5-Phospho-alpha-D-ribose 1-diphosphate + H2O (R01072, EC 2.4.2.14). Catalysed by amidophosphoribosyltransferase: purF (M8T91_05135).
2. 5-Phosphoribosylamine => 5'-Phosphoribosylglycinamide. ATP + 5-Phosphoribosylamine + Glycine <=> ADP + Orthophosphate + 5'-Phosphoribosylglycinamide (R04144, EC 6.3.4.13). Catalysed by phosphoribosylamine---glycine ligase: purD (M8T91_16285).
3. 5'-Phosphoribosylglycinamide => 5'-Phosphoribosyl-N-formylglycinamide. 10-Formyltetrahydrofolate + 5'-Phosphoribosylglycinamide <=> Tetrahydrofolate + 5'-Phosphoribosyl-N-formylglycinamide (R04325, EC 2.1.2.2). Catalysed by phosphoribosylglycinamide formyltransferase 1: purN (M8T91_04175).
4. 5'-Phosphoribosyl-N-formylglycinamide => 2-(Formamido)-N1-(5'-phosphoribosyl)acetamidine. ATP + 5'-Phosphoribosyl-N-formylglycinamide + L-Glutamine + H2O <=> ADP + Orthophosphate + 2-(Formamido)-N1-(5'-phosphoribosyl)acetamidine + L-Glutamate (R04463, EC 6.3.5.3). Catalysed by phosphoribosylformylglycinamidine synthase: purL (M8T91_07735).
5. 2-(Formamido)-N1-(5'-phosphoribosyl)acetamidine => Aminoimidazole ribotide. ATP + 2-(Formamido)-N1-(5'-phosphoribosyl)acetamidine <=> ADP + Orthophosphate + Aminoimidazole ribotide (R04208, EC 6.3.3.1). Catalysed by phosphoribosylformylglycinamidine cyclo-ligase: purM (M8T91_04180).
6. Aminoimidazole ribotide => 5-Carboxyamino-1-(5-phospho-D-ribosyl)imidazole. Reaction R07404.
7. 5-Carboxyamino-1-(5-phospho-D-ribosyl)imidazole <=> 1-(5-Phospho-D-ribosyl)-5-amino-4-imidazolecarboxylate (R07405, EC 5.4.99.18). Catalysed by 5-(carboxyamino)imidazole ribonucleotide mutase: purE (M8T91_00210).
8. 1-(5-Phospho-D-ribosyl)-5-amino-4-imidazolecarboxylate <=> 1-(5'-Phosphoribosyl)-5-amino-4-(N-succinocarboxamide)-imidazole. Reaction R04591.
9. 1-(5'-Phosphoribosyl)-5-amino-4-(N-succinocarboxamide)-imidazole <=> 1-(5'-Phosphoribosyl)-5-amino-4-imidazolecarboxamide. 1-(5'-Phosphoribosyl)-5-amino-4-(N-succinocarboxamide)-imidazole <=> Fumarate + 1-(5'-Phosphoribosyl)-5-amino-4-imidazolecarboxamide (R04559, EC 4.3.2.2). Catalysed by adenylosuccinate lyase: purB.
10. 1-(5'-Phosphoribosyl)-5-amino-4-imidazolecarboxamide => 1-(5'-Phosphoribosyl)-5-formamido-4-imidazolecarboxamide. 10-Formyltetrahydrofolate + 1-(5'-Phosphoribosyl)-5-amino-4-imidazolecarboxamide <=> Tetrahydrofolate + 1-(5'-Phosphoribosyl)-5-formamido-4-imidazolecarboxamide (R04560, EC 2.1.2.3). Catalysed by phosphoribosylaminoimidazolecarboxamide formyltransferase / IMP cyclohydrolase: purH (M8T91_16280).
11. 1-(5'-Phosphoribosyl)-5-formamido-4-imidazolecarboxamide <=> IMP. IMP + H2O <=> 1-(5'-Phosphoribosyl)-5-formamido-4-imidazolecarboxamide (R01127, EC 3.5.4.10). Catalysed by phosphoribosylaminoimidazolecarboxamide formyltransferase / IMP cyclohydrolase: purH.

Adenine ribonucleotide degradation, AMP => Urate (module M00958, partly present)
1. AMP => IMP. Reaction R00181.
2. IMP => Inosine. IMP + H2O <=> Inosine + Orthophosphate (R01126, EC 3.1.3.5, 3.1.3.-). Catalysed by 5'-nucleotidase / UDP-sugar diphosphatase: ushA (M8T91_09220); GMP/IMP 5'-nucleotidase: yrfG (M8T91_01980).
3. From the substrate of step 1: AMP => Adenosine. AMP + H2O <=> Adenosine + Orthophosphate (R00183, EC 3.1.3.5). Catalysed by 5'-nucleotidase / UDP-sugar diphosphatase: ushA.
4. Adenosine => Inosine. Adenosine + H2O <=> Inosine + Ammonia (R01560, EC 3.5.4.4). Catalysed by purine-nucleoside/S-methyl-5'-thioadenosine phosphorylase / adenosine deaminase: pgeF (M8T91_02175).
5. Inosine <=> Hypoxanthine. Inosine + Orthophosphate <=> Hypoxanthine + alpha-D-Ribose 1-phosphate (R01863, EC 2.4.2.1). Catalysed by purine-nucleoside/S-methyl-5'-thioadenosine phosphorylase / adenosine deaminase: pgeF.
6. Hypoxanthine => Xanthine. Reaction R01768 or R01769.
7. Xanthine => Urate. Reaction R02103 or R02107.

Guanine ribonucleotide degradation, GMP => Urate (module M00959, partly present)
1. GMP => Guanosine. GMP + H2O <=> Guanosine + Orthophosphate (R01227, EC 3.1.3.5, 3.1.3.-). Catalysed by 5'-nucleotidase / UDP-sugar diphosphatase: ushA; GMP/IMP 5'-nucleotidase: yrfG.
2. Guanosine <=> Guanine. Guanosine + Orthophosphate <=> Guanine + alpha-D-Ribose 1-phosphate (R02147, EC 2.4.2.1). Catalysed by purine-nucleoside/S-methyl-5'-thioadenosine phosphorylase / adenosine deaminase: pgeF.
3. Guanine => Xanthine. Reaction R01676.
4. Xanthine => Urate. Reaction R02103 or R02107.

Further reactions
  dAMP <=> dADP. ATP + dAMP <=> ADP + dADP (R01547, EC 2.7.4.3). Catalysed by adenylate kinase: adk.
  dADP <=> dATP. ATP + dADP <=> ADP + dATP (R01137, EC 2.7.4.6). Catalysed by nucleoside-diphosphate kinase: ndk.
  dAMP <=> Deoxyadenosine. dAMP + H2O <=> Deoxyadenosine + Orthophosphate (R02088, EC 3.1.3.5). Catalysed by 5'-nucleotidase / UDP-sugar diphosphatase: ushA.
  Adenosine <=> Adenine. Adenosine + Orthophosphate <=> Adenine + alpha-D-Ribose 1-phosphate (R01561, EC 2.4.2.1). Catalysed by purine-nucleoside/S-methyl-5'-thioadenosine phosphorylase / adenosine deaminase: pgeF.
  Xanthosine 5'-phosphate => Xanthosine. Xanthosine 5'-phosphate + H2O <=> Xanthosine + Orthophosphate (R02719, EC 3.1.3.5). Catalysed by 5'-nucleotidase / UDP-sugar diphosphatase: ushA.
  ATP => AMP. ATP + H2O <=> AMP + Diphosphate (R00087, EC 3.6.1.9). Catalysed by nucleoside triphosphate diphosphatase: mazG (M8T91_08190).
  dGDP <=> dGTP. ATP + dGDP <=> ADP + dGTP (R01857, EC 2.7.4.6). Catalysed by nucleoside-diphosphate kinase: ndk.
  dGTP => dGMP. dGTP + H2O <=> dGMP + Diphosphate (R01855, EC 3.6.1.-). Catalysed by XTP/dITP diphosphohydrolase: rdgB (M8T91_17710).
  dGMP <=> Deoxyguanosine. dGMP + H2O <=> Deoxyguanosine + Orthophosphate (R01968, EC 3.1.3.5). Catalysed by 5'-nucleotidase / UDP-sugar diphosphatase: ushA.
  dGMP <=> dGDP. ATP + dGMP <=> ADP + dGDP (R02090, EC 2.7.4.8). Catalysed by guanylate kinase: gmk.
  N6-Succino-2-amino-2'-deoxyadenylate => dZMP. N6-Succino-2-amino-2'-deoxyadenylate <=> dZMP + Fumarate (R12851, EC 4.3.2.2). Catalysed by adenylosuccinate lyase: purB.
  dZMP => dZDP. dZMP + ATP <=> dZDP + ADP (R12852, EC 2.7.4.8). Catalysed by guanylate kinase: gmk.
  dZDP => dZTP. dZDP + ATP <=> dZTP + ADP (R12853, EC 2.7.4.6). Catalysed by nucleoside-diphosphate kinase: ndk.
  GTP => GMP. GTP + H2O <=> GMP + Diphosphate (R00426, EC 3.6.1.9). Catalysed by nucleoside triphosphate diphosphatase: mazG.
  GTP => Guanosine 3'-diphosphate 5'-triphosphate. ATP + GTP <=> AMP + Guanosine 3'-diphosphate 5'-triphosphate (R00429, EC 2.7.6.5). Catalysed by GTP pyrophosphokinase: relA (M8T91_08185); GTP diphosphokinase / guanosine-3',5'-bis(diphosphate) 3'-diphosphatase: spoT (M8T91_18075).
  Guanosine 3',5'-bis(diphosphate) <=> GDP. Guanosine 3',5'-bis(diphosphate) + H2O <=> GDP + Diphosphate (R00336, EC 3.1.7.2). Catalysed by GTP diphosphokinase / guanosine-3',5'-bis(diphosphate) 3'-diphosphatase: spoT.
  IDP <=> ITP. ATP + IDP <=> ADP + ITP (R00722, EC 2.7.4.6). Catalysed by nucleoside-diphosphate kinase: ndk.
  ITP => IMP. ITP + H2O <=> IMP + Diphosphate (R00720, EC 3.6.1.66). Catalysed by XTP/dITP diphosphohydrolase: rdgB; nucleoside triphosphate diphosphatase: mazG.
  XTP => Xanthosine 5'-phosphate. XTP + H2O <=> Xanthosine 5'-phosphate + Diphosphate (R02720, EC 3.6.1.66). Catalysed by XTP/dITP diphosphohydrolase: rdgB.
  dIDP <=> dITP. ATP + dIDP <=> ADP + dITP (R03530, EC 2.7.4.6). Catalysed by nucleoside-diphosphate kinase: ndk.
  dITP => 2'-Deoxyinosine 5'-phosphate. dITP + H2O <=> 2'-Deoxyinosine 5'-phosphate + Diphosphate (R03531, EC 3.6.1.66). Catalysed by XTP/dITP diphosphohydrolase: rdgB.
  Sulfate => Adenylyl sulfate. ATP + Sulfate <=> Diphosphate + Adenylyl sulfate (R00529, EC 2.7.7.4). Catalysed by sulfate adenylyltransferase: sat (M8T91_04915).
  Adenylyl sulfate => 3'-Phosphoadenylyl sulfate. ATP + Adenylyl sulfate <=> ADP + 3'-Phosphoadenylyl sulfate (R00509, EC 2.7.1.25). Catalysed by adenylylsulfate kinase: cysC (M8T91_08460).

Modules complete in this genome
  Adenine ribonucleotide biosynthesis, IMP => ADP,ATP (M00049)
  Guanine ribonucleotide biosynthesis, IMP => GDP,GTP (M00050)
